EMBL GEMs Acinetobacter populi PBJ7: Aromatic Acid Breakdown
Organism: Acinetobacter populi PBJ7
3 reactions and 5 genes.
The model file names no subsystems; reactions are grouped by the subsystem or pathway that their identifiers have in BiGG, VMH, KEGG or MetaCyc, so a group may be only a fragment of its pathway.

1. HPA permease
   H+ [periplasm] + 3 Hydroxyphenylacetic acid [periplasm] => H+ [cytosol] + 3 Hydroxyphenylacetic acid [cytosol]
   Genes: WP_087619272.1 or WP_087619314.1

2. HPA monooxygenase, EC 1.14.14.9
   H+ + Nicotinamide adenine dinucleotide - reduced + O2 + 3 Hydroxyphenylacetic acid => H2O + Nicotinamide adenine dinucleotide + 3-4-Dihydroxyphenylacetate  (cytosol)

3. Phenylacetic acid transport via outer membrane porin
   Phenylacetic acid [extracellular space] <=> Phenylacetic acid [periplasm]
   Genes: WP_087619182.1 or WP_087620713.1 or WP_087621537.1